# Cysteine and methionine metabolism - Fictibacillus enclensis
KEGG pathway fec00270
Organism: Fictibacillus enclensis (Prokaryotes > Bacteria > Bacilli > Fictibacillus)
Genes are placed on KEGG's reference pathway by orthology. The organism may not use every step.
Only part of this genome's gene assignments is listed here.
Class: Metabolism > Amino acid metabolism

Methionine salvage pathway (module M00034, complete in this genome)
(1) L-Methionine => S-Adenosyl-L-methionine. Orthophosphate + Diphosphate + S-Adenosyl-L-methionine <=> ATP + L-Methionine + H2O (R00177, EC 2.5.1.6). Catalysed by S-adenosylmethionine synthetase: metK (QNH15_17975).
(2) S-Adenosyl-L-methionine => S-Adenosylmethioninamine. S-Adenosyl-L-methionine + H+ <=> S-Adenosylmethioninamine + CO2 (R00178, EC 4.1.1.50). Catalysed by S-adenosylmethionine decarboxylase: speD (QNH15_12950), speD (QNH15_17400).
(3) S-Adenosylmethioninamine => 5'-Methylthioadenosine. S-Adenosylmethioninamine + Putrescine <=> 5'-Methylthioadenosine + Spermidine (R01920, EC 2.5.1.16). Catalysed by spermidine synthase: speE (QNH15_25345).
(4) 5'-Methylthioadenosine => 5-Methylthio-D-ribose. 5'-Methylthioadenosine + H2O <=> Adenine + 5-Methylthio-D-ribose (R01401, EC 3.2.2.9). Catalysed by adenosylhomocysteine nucleosidase: mtnN (QNH15_16620), QNH15_17710.
(5) 5-Methylthio-D-ribose => S-Methyl-5-thio-D-ribose 1-phosphate. ATP + 5-Methylthio-D-ribose <=> ADP + S-Methyl-5-thio-D-ribose 1-phosphate (R04143, EC 2.7.1.100). Catalysed by 5-methylthioribose kinase: mtnK (QNH15_09565).
- Alternative to steps 4-5: 5'-Methylthioadenosine => S-Methyl-5-thio-D-ribose 1-phosphate. 5'-Methylthioadenosine + Orthophosphate <=> Adenine + S-Methyl-5-thio-D-ribose 1-phosphate (R01402, EC 2.4.2.28). Catalysed by purine-nucleoside/S-methyl-5'-thioadenosine phosphorylase / adenosine deaminase: pgeF (QNH15_10720).
(6) S-Methyl-5-thio-D-ribose 1-phosphate <=> S-Methyl-5-thio-D-ribulose 1-phosphate (R04420, EC 5.3.1.23). Catalysed by methylthioribose-1-phosphate isomerase: mtnA (QNH15_09560).
(7) S-Methyl-5-thio-D-ribulose 1-phosphate => 2,3-Diketo-5-methylthiopentyl-1-phosphate. Reaction R07392.
(8) 2,3-Diketo-5-methylthiopentyl-1-phosphate <=> 2-Hydroxy-3-keto-5-methylthiopentenyl-1-phosphate (R07393, EC 5.3.2.5). Catalysed by 2,3-diketo-5-methylthiopentyl-1-phosphate enolase: mtnW (QNH15_09580).
(9) 2-Hydroxy-3-keto-5-methylthiopentenyl-1-phosphate => 1,2-Dihydroxy-5-(methylthio)pent-1-en-3-one. 2-Hydroxy-3-keto-5-methylthiopentenyl-1-phosphate + H2O <=> 1,2-Dihydroxy-5-(methylthio)pent-1-en-3-one + Orthophosphate (R07394, EC 3.1.3.87). Catalysed by 2-hydroxy-3-keto-5-methylthiopentenyl-1-phosphate phosphatase: QNH15_09585.
(10) 1,2-Dihydroxy-5-(methylthio)pent-1-en-3-one => 4-Methylthio-2-oxobutanoic acid. Reaction R07364.
(11) 4-Methylthio-2-oxobutanoic acid <=> L-Methionine. L-Glutamine + 4-Methylthio-2-oxobutanoic acid <=> 2-Oxoglutaramate + L-Methionine (R12507, EC 2.6.1.117). Catalysed by L-glutamine---4-(methylsulfanyl)-2-oxobutanoate aminotransferase: QNH15_09575.

Cysteine biosynthesis, serine => cysteine (module M00021, complete in this genome)
(1) L-Serine <=> O-Acetyl-L-serine. L-Serine + Acetyl-CoA <=> O-Acetyl-L-serine + CoA (R00586, EC 2.3.1.30). Catalysed by serine O-acetyltransferase: cysE (QNH15_00595).
(2) O-Acetyl-L-serine + Hydrogen sulfide => L-Cysteine. O-Acetyl-L-serine + Hydrogen sulfide <=> L-Cysteine + Acetate (R00897, EC 2.5.1.47). Catalysed by cysteine synthase: cysK (QNH15_00400), cysK (QNH15_17860).

Methionine biosynthesis, aspartate => homoserine => methionine (module M00017, partly present)
(1) L-Aspartate => 4-Phospho-L-aspartate. ATP + L-Aspartate <=> ADP + 4-Phospho-L-aspartate (R00480, EC 2.7.2.4). Catalysed by aspartate kinase: dapG (QNH15_11365), QNH15_17205.
(2) 4-Phospho-L-aspartate => L-Aspartate 4-semialdehyde. L-Aspartate 4-semialdehyde + Orthophosphate + NADP+ <=> 4-Phospho-L-aspartate + NADPH + H+ (R02291, EC 1.2.1.11). Catalysed by aspartate-semialdehyde dehydrogenase: asd (QNH15_11360).
(3) L-Aspartate 4-semialdehyde <=> L-Homoserine. Reaction R01773 or R01775.
(4) L-Homoserine <=> O-Succinyl-L-homoserine. Reaction R01777.
(5) O-Succinyl-L-homoserine => L-Cystathionine. Reaction R03260.
(6) From the product of step 3: L-Homoserine => O-Phospho-L-homoserine. ATP + L-Homoserine <=> ADP + O-Phospho-L-homoserine (R01771, EC 2.7.1.39). Catalysed by homoserine kinase: thrB (QNH15_19240).
(7) O-Phospho-L-homoserine => L-Cystathionine. Reaction R13363.
(8) L-Cystathionine => L-Homocysteine. L-Cystathionine + H2O <=> L-Homocysteine + Ammonia + Pyruvate (R01286, EC 4.4.1.13). Catalysed by cysteine-S-conjugate beta-lyase: metC (QNH15_16500); cysteine-S-conjugate beta-lyase: QNH15_12850.
(9) L-Homocysteine => L-Methionine. 5-Methyltetrahydrofolate + L-Homocysteine <=> Tetrahydrofolate + L-Methionine (R00946, EC 2.1.1.13). Catalysed by 5-methyltetrahydrofolate--homocysteine methyltransferase: metH (QNH15_03880).

Further reactions
- S-Adenosyl-L-homocysteine => S-Ribosyl-L-homocysteine. S-Adenosyl-L-homocysteine + H2O <=> S-Ribosyl-L-homocysteine + Adenine (R00194, EC 3.2.2.9). Catalysed by adenosylhomocysteine nucleosidase: mtnN, QNH15_17710.
- L-Methionine => Methanethiol. L-Methionine + H2O <=> Methanethiol + Ammonia + 2-Oxobutanoate (R00654, EC 4.4.1.11). Catalysed by methionine-gamma-lyase: megL (QNH15_17670).
- 5'-Methylthioadenosine => 5'-S-Methyl-5'-thioinosine. 5'-Methylthioadenosine + H2O <=> 5'-S-Methyl-5'-thioinosine + Ammonia (R09660, EC 3.5.4.31). Catalysed by 5-methylthioadenosine/S-adenosylhomocysteine deaminase: QNH15_25355.
- S-Inosyl-L-homocysteine => S-Adenosyl-L-homocysteine. S-Adenosyl-L-homocysteine + H2O <=> S-Inosyl-L-homocysteine + Ammonia (R00193, EC 3.5.4.28). Catalysed by 5-methylthioadenosine/S-adenosylhomocysteine deaminase: QNH15_25355.
- 2-Oxobutanoate <=> (S)-2-Aminobutanoate. (S)-2-Aminobutanoate + 2-Oxoglutarate <=> 2-Oxobutanoate + L-Glutamate (R10991, EC 2.6.1.42). Catalysed by branched-chain amino acid aminotransferase: ilvE (QNH15_17115).
- L-Cysteine <=> Pyruvate. L-Cysteine + H2O <=> Hydrogen sulfide + Pyruvate + Ammonia (R00782, EC 4.4.1.13). Catalysed by cysteine-S-conjugate beta-lyase: metC; cysteine-S-conjugate beta-lyase: QNH15_12850.
- 3-Sulfino-L-alanine => 3-Sulfinylpyruvate. 3-Sulfino-L-alanine + 2-Oxoglutarate <=> 3-Sulfinylpyruvate + L-Glutamate (R02619, EC 2.6.1.1). Catalysed by aspartate aminotransferase: QNH15_14190.
- L-Cysteine <=> Mercaptopyruvate. L-Cysteine + 2-Oxoglutarate <=> Mercaptopyruvate + Glutamate (R00896, EC 2.6.1.1). Catalysed by aspartate aminotransferase: QNH15_14190.
- L-Cysteate <=> 3-Sulfopyruvate. L-Cysteate + 2-Oxoglutarate <=> 3-Sulfopyruvate + L-Glutamate (R02433, EC 2.6.1.1). Catalysed by aspartate aminotransferase: QNH15_14190.
- L-Cystine => Thiocysteine. L-Cystine + H2O <=> Pyruvate + Ammonia + Thiocysteine (R02408, EC 4.4.1.13). Catalysed by cysteine-S-conjugate beta-lyase: metC; cysteine-S-conjugate beta-lyase: QNH15_12850.
- L-Serine => Dehydroalanine. L-Serine <=> Dehydroalanine + H2O (R00590, EC 4.3.1.17). Catalysed by L-serine dehydratase: sdaAB (QNH15_10925), sdaAA (QNH15_10930).
- O-Phospho-L-serine <=> 3-Phosphonooxypyruvate. O-Phospho-L-serine + 2-Oxoglutarate <=> 3-Phosphonooxypyruvate + L-Glutamate (R04173, EC 2.6.1.52). Catalysed by phosphoserine aminotransferase: serC (QNH15_05005).
- 3-Phosphonooxypyruvate <=> 3-Phospho-D-glycerate. 3-Phospho-D-glycerate + NAD+ <=> 3-Phosphonooxypyruvate + NADH + H+ (R01513, EC 1.1.1.95). Catalysed by D-3-phosphoglycerate dehydrogenase / 2-oxoglutarate reductase: QNH15_22325.
- O-Phospho-L-serine => L-Cysteine. O-Phospho-L-serine + Hydrogen sulfide <=> L-Cysteine + Orthophosphate (R07274, EC 2.5.1.47). Catalysed by cysteine synthase: cysK.
- (2R)-3-Sulfolactate <=> 3-Sulfopyruvate. (2R)-3-Sulfolactate + NAD+ <=> 3-Sulfopyruvate + NADH + H+ (R07136, EC 1.1.1.37). Catalysed by malate dehydrogenase: mdh (QNH15_17445).

Modules complete in this genome
- Cysteine biosynthesis, serine => cysteine (M00021)
- Methionine salvage pathway (M00034)
